indole-3-acetate biosynthesis I

Organism: Tarenaya hassleriana
Source: SpiderflowerCyc enzyme list, placed on PMN pathways by enzyme name (computationally predicted pathway/genome database)

Identifier: PWYDQC-4
Synonyms: auxin biosynthesis; IPA auxin biosynthesis; IAA biosynthesis I; indole-3-acetic acid biosynthesis I
Pathway class: Auxin Biosynthesis
Evidence in the reference record: computational

Summary (from the reference record of this pathway):
The phytohormone family of auxins regulates many plant biological processes including cell division, elongation, differentiation, root initiation, tropic responses, flowering, fruit ripening, and senescence [PMID 15749753]. Indole-3-acetic acid (IAA) is the most abundant natural plant auxin. This is the main tryptophan-dependent pathway for auxin biosynthesis in Arabidopsis thaliana and most likely other plants as well [PMID 22025724, 22155950]. Prior to the work of [PMID 22025724], each of the 2 reactions in this pathway were believed to participate in separate tryptophan-dependent pathways for auxin synthesis, one involving indole-3-pyruvate (IPA) and one involving a tryptamine intermediate (see indole-3-acetate biosynthesis II for a diagram that integrates the various pathway that have been suggested for IAA biosynthesis). However, it has now been shown that both enzymes participate in a simple pathway that generates indole-3-acetate from L-tryptophan in two steps [PMID 22025724]. Studies of Arabidopsis mutants indicate that indole acetaldehyde, previously considered an intermediate in the conversion of IPA to IAA, is not formed [PMID 22025724]. The pathway has been confirmed in several ways, including expression of the Arabidopsis YUC2 protein in E coli [PMID 22025724]. Mutations in the orthologous maize genes spi1 and vt2 greatly reduce auxin levels and have severe phenotypes, indicating that this pathway is important in maize as well [PMID 18799737, 21335375]. Double spi1/vt2 mutants have the same reduction in auxin levels as the vt2 single mutant, supporting the conclusion that these genes function in the same pathway [PMID 21335375].

Reactions in order:
1. L-tryptophan + pyruvate <=> L-alanine + (indol-3-yl)pyruvate (EC 2.6.1.99; RXN-10139)
   no enzyme is linked to this step in the database
2. (indol-3-yl)pyruvate + NADPH + dioxygen + H+ => (indol-3-yl)acetate + CO2 + NADP+ + H2O (EC 1.14.13.168; RXNDQC-2)
   enzyme: indole-3-pyruvate monooxygenase, encoded by LOC104814541, LOC104815035, LOC104816013, LOC104820064, LOC104820418, LOC104799208, LOC104824740, LOC104824743, LOC104801114, LOC104826104, LOC104804031, LOC104807030, LOC104807031, LOC104808762

Genes (14): LOC104814541, LOC104815035, LOC104816013, LOC104820064, LOC104820418, LOC104799208, LOC104824740, LOC104824743, LOC104801114, LOC104826104, LOC104804031, LOC104807030, LOC104807031, LOC104808762
